GMP biosynthesis in Cariama cristata

Class: Purine metabolism. Proteins placed by automatic annotation (unreviewed entries).

Sub-pathway: GMP from XMP (L-Gln route)
Step 1 of 1: GMP synthase (glutamine-hydrolyzing) (EC 6.3.5.2). Genes: N322_03799 (A0A091MSQ0)
  XMP + L-glutamine + ATP + H2O = GMP + L-glutamate + AMP + diphosphate + 2 H(+) [RHEA:11680]
